One subsystem of ecHumanGEM_batch (ecModels, model), a genome-scale metabolic model of Homo sapiens: 418 reactions and 108 genes (part 2 of 2).

205. (No1)
   2.8607e-07 prot_Q9Y216 + pmet_HMR_6591 => 1-phosphatidyl-1D-myo-inositol-5-phosphate + Pi  (cytosol)
   Genes: MTMR7

206. (No2)
   7.0146e-10 prot_Q9NRX4 + pmet_HMR_6591 => 1-phosphatidyl-1D-myo-inositol-5-phosphate + Pi  (cytosol)
   Genes: PHPT1

207. (No3)
   2.8607e-07 prot_Q13613 + pmet_HMR_6591 => 1-phosphatidyl-1D-myo-inositol-5-phosphate + Pi  (cytosol)
   Genes: MTMR1

208. (No4)
   2.8607e-07 prot_Q13614 + pmet_HMR_6591 => 1-phosphatidyl-1D-myo-inositol-5-phosphate + Pi  (cytosol)
   Genes: MTMR2

209. (No5)
   2.8607e-07 prot_Q96EF0 + pmet_HMR_6591 => 1-phosphatidyl-1D-myo-inositol-5-phosphate + Pi  (cytosol)
   Genes: MTMR8

210. (No6)
   2.8607e-07 prot_Q63HR2 + pmet_HMR_6591 => 1-phosphatidyl-1D-myo-inositol-5-phosphate + Pi  (cytosol)
   Genes: TNS2

211. (No7)
   2.8607e-07 prot_Q86UY8 + pmet_HMR_6591 => 1-phosphatidyl-1D-myo-inositol-5-phosphate + Pi  (cytosol)
   Genes: NT5DC3

212. (No8)
   2.8607e-07 prot_Q92562 + pmet_HMR_6591 => 1-phosphatidyl-1D-myo-inositol-5-phosphate + Pi  (cytosol)
   Genes: FIG4

213. (No9)
   2.8607e-07 prot_Q32ZL2 + pmet_HMR_6591 => 1-phosphatidyl-1D-myo-inositol-5-phosphate + Pi  (cytosol)
   Genes: PLPPR5

214. (No10)
   2.8607e-07 prot_Q8TCD5 + pmet_HMR_6591 => 1-phosphatidyl-1D-myo-inositol-5-phosphate + Pi  (cytosol)
   Genes: NT5C

215. (No11)
   2.8607e-07 prot_Q9BX95 + pmet_HMR_6591 => 1-phosphatidyl-1D-myo-inositol-5-phosphate + Pi  (cytosol)
   Genes: SGPP1

216. (No12)
   2.8607e-07 prot_Q05D32 + pmet_HMR_6591 => 1-phosphatidyl-1D-myo-inositol-5-phosphate + Pi  (cytosol)
   Genes: CTDSPL2

217. (No13)
   2.8607e-07 prot_Q9Y217 + pmet_HMR_6591 => 1-phosphatidyl-1D-myo-inositol-5-phosphate + Pi  (cytosol)
   Genes: MTMR6

218. (No14)
   2.8607e-07 prot_O75319 + pmet_HMR_6591 => 1-phosphatidyl-1D-myo-inositol-5-phosphate + Pi  (cytosol)
   Genes: DUSP11

219. (No15)
   2.8607e-07 prot_A2A3K4 + pmet_HMR_6591 => 1-phosphatidyl-1D-myo-inositol-5-phosphate + Pi  (cytosol)
   Genes: PTPDC1

220. (No16)
   7.0146e-10 prot_Q8NBV4 + pmet_HMR_6591 => 1-phosphatidyl-1D-myo-inositol-5-phosphate + Pi  (cytosol)
   Genes: PLPP7

221. (No17)
   2.8607e-07 prot_Q8IWX5 + pmet_HMR_6591 => 1-phosphatidyl-1D-myo-inositol-5-phosphate + Pi  (cytosol)
   Genes: SGPP2

222. (No18)
   2.8607e-07 prot_Q8NCE2 + pmet_HMR_6591 => 1-phosphatidyl-1D-myo-inositol-5-phosphate + Pi  (cytosol)
   Genes: MTMR14

223. (No19)
   2.8607e-07 prot_O15357 + pmet_HMR_6591 => 1-phosphatidyl-1D-myo-inositol-5-phosphate + Pi  (cytosol)
   Genes: INPPL1

224. (No20)
   0.00019841 prot_Q10713 + pmet_HMR_6591 => 1-phosphatidyl-1D-myo-inositol-5-phosphate + Pi  (cytosol)
   Genes: PMPCA

225. (No21)
   0.0005787 prot_Q9Y2H2 + pmet_HMR_6591 => 1-phosphatidyl-1D-myo-inositol-5-phosphate + Pi  (cytosol)
   Genes: INPP5F

226. (No22)
   2.8607e-07 prot_Q9NPB1 + pmet_HMR_6591 => 1-phosphatidyl-1D-myo-inositol-5-phosphate + Pi  (cytosol)
   Genes: NT5M

227. (No23)
   2.8607e-07 prot_Q8IY26 + pmet_HMR_6591 => 1-phosphatidyl-1D-myo-inositol-5-phosphate + Pi  (cytosol)
   Genes: PLPP6

228. (No24)
   2.8607e-07 prot_Q9NTJ5 + pmet_HMR_6591 => 1-phosphatidyl-1D-myo-inositol-5-phosphate + Pi  (cytosol)
   Genes: SACM1L

229. (No25)
   2.8607e-07 prot_Q86V88 + pmet_HMR_6591 => 1-phosphatidyl-1D-myo-inositol-5-phosphate + Pi  (cytosol)
   Genes: MDP1

230. (arm)
   ATP + phosphatidylinositol-3,5-bisphosphate => pmet_HMR_6595  (cytosol)
   Genes: PIP5K1B or PIP5K1A or PIP5KL1 or PIP5K1C

231. (No1)
   7.7809e-07 prot_O14986 + pmet_HMR_6595 => ADP + H+ + phosphatidylinositol-3,4,5-trisphosphate  (cytosol)
   Genes: PIP5K1B

232. (arm)
   H2O + phosphatidylinositol-3,4,5-trisphosphate => pmet_HMR_6556  (cytosol)
   Genes: TPTE2 or PTEN

233. (No1)
   2.8607e-07 prot_Q6XPS3 + pmet_HMR_6556 => phosphatidylinositol-4,5-bisphosphate + Pi  (cytosol)
   Genes: TPTE2

234. (arm)
   ATP + phosphatidylinositol-4,5-bisphosphate => pmet_HMR_6555  (cytosol)
   Genes: (PIK3CA and PIK3R1) or PIK3CB or PIK3R2 or PIK3CG or PIK3R3 or HCST or PIK3R5 or PIK3CD or PIK3R6

235. (No1)
   pmet_HMR_6555 + 7.7809e-07 prot_P27986 + 7.7809e-07 prot_P42336 => ADP + H+ + phosphatidylinositol-3,4,5-trisphosphate  (cytosol)
   Genes: PIK3CA and PIK3R1

236. (arm)
   H2O + phosphatidylinositol-3,4,5-trisphosphate => pmet_HMR_6557  (cytosol)
   Genes: MTMR7 or PHPT1 or MTMR1 or MTMR2 or MTMR8 or TNS2 or NT5DC3 or FIG4 or PLPPR5 or NT5C or SGPP1 or CTDSPL2 or PTPRQ or MTMR6 or DUSP11 or PTPDC1 or PLPP7 or SGPP2 or MTMR14 or INPPL1 or PMPCA or INPP5F or ASB12 or NT5M or PLPP6 or SACM1L or MDP1

237. (No1)
   2.8607e-07 prot_Q9Y216 + pmet_HMR_6557 => 1-phosphatidyl-1D-myo-inositol-3,4-bisphosphate + Pi  (cytosol)
   Genes: MTMR7

238. (arm)
   1-phosphatidyl-1D-myo-inositol-3,4-bisphosphate + ATP => pmet_HMR_6592  (cytosol)
   Genes: PIP5K1B or PIP5K1A or PIP5KL1 or PIP5K1C

239. (No1)
   7.7809e-07 prot_O14986 + pmet_HMR_6592 => ADP + H+ + phosphatidylinositol-3,4,5-trisphosphate  (cytosol)
   Genes: PIP5K1B

240. (arm)
   H2O + phosphatidylinositol-3,4,5-trisphosphate => pmet_HMR_6558  (cytosol)
   Genes: TPTE2 or PTEN

241. (No1)
   2.8607e-07 prot_Q6XPS3 + pmet_HMR_6558 => phosphatidylinositol-3,5-bisphosphate + Pi  (cytosol)
   Genes: TPTE2

242. (No2)
   2.8607e-07 prot_P60484 + pmet_HMR_6558 => phosphatidylinositol-3,5-bisphosphate + Pi  (cytosol)
   Genes: PTEN

243. (No2)
   7.7809e-07 prot_Q99755 + pmet_HMR_6592 => ADP + H+ + phosphatidylinositol-3,4,5-trisphosphate  (cytosol)
   Genes: PIP5K1A

244. (No3)
   7.7809e-07 prot_Q5T9C9 + pmet_HMR_6592 => ADP + H+ + phosphatidylinositol-3,4,5-trisphosphate  (cytosol)
   Genes: PIP5KL1

245. (No4)
   7.7809e-07 prot_O60331 + pmet_HMR_6592 => ADP + H+ + phosphatidylinositol-3,4,5-trisphosphate  (cytosol)
   Genes: PIP5K1C

246. (No2)
   7.0146e-10 prot_Q9NRX4 + pmet_HMR_6557 => 1-phosphatidyl-1D-myo-inositol-3,4-bisphosphate + Pi  (cytosol)
   Genes: PHPT1

247. (No3)
   2.8607e-07 prot_Q13613 + pmet_HMR_6557 => 1-phosphatidyl-1D-myo-inositol-3,4-bisphosphate + Pi  (cytosol)
   Genes: MTMR1

248. (No4)
   2.8607e-07 prot_Q13614 + pmet_HMR_6557 => 1-phosphatidyl-1D-myo-inositol-3,4-bisphosphate + Pi  (cytosol)
   Genes: MTMR2

249. (No5)
   2.8607e-07 prot_Q96EF0 + pmet_HMR_6557 => 1-phosphatidyl-1D-myo-inositol-3,4-bisphosphate + Pi  (cytosol)
   Genes: MTMR8

250. (No6)
   2.8607e-07 prot_Q63HR2 + pmet_HMR_6557 => 1-phosphatidyl-1D-myo-inositol-3,4-bisphosphate + Pi  (cytosol)
   Genes: TNS2

251. (No7)
   2.8607e-07 prot_Q86UY8 + pmet_HMR_6557 => 1-phosphatidyl-1D-myo-inositol-3,4-bisphosphate + Pi  (cytosol)
   Genes: NT5DC3

252. (No8)
   2.8607e-07 prot_Q92562 + pmet_HMR_6557 => 1-phosphatidyl-1D-myo-inositol-3,4-bisphosphate + Pi  (cytosol)
   Genes: FIG4

253. (No9)
   2.8607e-07 prot_Q32ZL2 + pmet_HMR_6557 => 1-phosphatidyl-1D-myo-inositol-3,4-bisphosphate + Pi  (cytosol)
   Genes: PLPPR5

254. (No10)
   2.8607e-07 prot_Q8TCD5 + pmet_HMR_6557 => 1-phosphatidyl-1D-myo-inositol-3,4-bisphosphate + Pi  (cytosol)
   Genes: NT5C

255. (No11)
   2.8607e-07 prot_Q9BX95 + pmet_HMR_6557 => 1-phosphatidyl-1D-myo-inositol-3,4-bisphosphate + Pi  (cytosol)
   Genes: SGPP1

256. (No12)
   2.8607e-07 prot_Q05D32 + pmet_HMR_6557 => 1-phosphatidyl-1D-myo-inositol-3,4-bisphosphate + Pi  (cytosol)
   Genes: CTDSPL2

257. (No13)
   2.8607e-07 prot_Q9Y217 + pmet_HMR_6557 => 1-phosphatidyl-1D-myo-inositol-3,4-bisphosphate + Pi  (cytosol)
   Genes: MTMR6

258. (No14)
   2.8607e-07 prot_O75319 + pmet_HMR_6557 => 1-phosphatidyl-1D-myo-inositol-3,4-bisphosphate + Pi  (cytosol)
   Genes: DUSP11

259. (No15)
   2.8607e-07 prot_A2A3K4 + pmet_HMR_6557 => 1-phosphatidyl-1D-myo-inositol-3,4-bisphosphate + Pi  (cytosol)
   Genes: PTPDC1

260. (No16)
   7.0146e-10 prot_Q8NBV4 + pmet_HMR_6557 => 1-phosphatidyl-1D-myo-inositol-3,4-bisphosphate + Pi  (cytosol)
   Genes: PLPP7

261. (No17)
   2.8607e-07 prot_Q8IWX5 + pmet_HMR_6557 => 1-phosphatidyl-1D-myo-inositol-3,4-bisphosphate + Pi  (cytosol)
   Genes: SGPP2

262. (No18)
   2.8607e-07 prot_Q8NCE2 + pmet_HMR_6557 => 1-phosphatidyl-1D-myo-inositol-3,4-bisphosphate + Pi  (cytosol)
   Genes: MTMR14

263. (No19)
   2.8607e-07 prot_O15357 + pmet_HMR_6557 => 1-phosphatidyl-1D-myo-inositol-3,4-bisphosphate + Pi  (cytosol)
   Genes: INPPL1

264. (No20)
   0.00019841 prot_Q10713 + pmet_HMR_6557 => 1-phosphatidyl-1D-myo-inositol-3,4-bisphosphate + Pi  (cytosol)
   Genes: PMPCA

265. (No21)
   0.0005787 prot_Q9Y2H2 + pmet_HMR_6557 => 1-phosphatidyl-1D-myo-inositol-3,4-bisphosphate + Pi  (cytosol)
   Genes: INPP5F

266. (No22)
   7.0146e-10 prot_Q8WXK4 + pmet_HMR_6557 => 1-phosphatidyl-1D-myo-inositol-3,4-bisphosphate + Pi  (cytosol)
   Genes: ASB12

267. (No23)
   2.8607e-07 prot_Q9NPB1 + pmet_HMR_6557 => 1-phosphatidyl-1D-myo-inositol-3,4-bisphosphate + Pi  (cytosol)
   Genes: NT5M

268. (No24)
   2.8607e-07 prot_Q8IY26 + pmet_HMR_6557 => 1-phosphatidyl-1D-myo-inositol-3,4-bisphosphate + Pi  (cytosol)
   Genes: PLPP6

269. (No25)
   2.8607e-07 prot_Q9NTJ5 + pmet_HMR_6557 => 1-phosphatidyl-1D-myo-inositol-3,4-bisphosphate + Pi  (cytosol)
   Genes: SACM1L

270. (No26)
   2.8607e-07 prot_Q86V88 + pmet_HMR_6557 => 1-phosphatidyl-1D-myo-inositol-3,4-bisphosphate + Pi  (cytosol)
   Genes: MDP1

271. (No2)
   pmet_HMR_6555 + 7.7809e-07 prot_P42338 => ADP + H+ + phosphatidylinositol-3,4,5-trisphosphate  (cytosol)
   Genes: PIK3CB

272. (No3)
   pmet_HMR_6555 + 7.7809e-07 prot_O00459 => ADP + H+ + phosphatidylinositol-3,4,5-trisphosphate  (cytosol)
   Genes: PIK3R2

273. (No4)
   pmet_HMR_6555 + 7.7809e-07 prot_P48736 => ADP + H+ + phosphatidylinositol-3,4,5-trisphosphate  (cytosol)
   Genes: PIK3CG

274. (No5)
   pmet_HMR_6555 + 7.7809e-07 prot_Q92569 => ADP + H+ + phosphatidylinositol-3,4,5-trisphosphate  (cytosol)
   Genes: PIK3R3

275. (No6)
   pmet_HMR_6555 + 7.7809e-07 prot_Q9UBK5 => ADP + H+ + phosphatidylinositol-3,4,5-trisphosphate  (cytosol)
   Genes: HCST

276. (No7)
   7.7809e-07 prot_Q8WYR1 + pmet_HMR_6555 => ADP + H+ + phosphatidylinositol-3,4,5-trisphosphate  (cytosol)
   Genes: PIK3R5

277. (No8)
   pmet_HMR_6555 + 7.7809e-07 prot_O00329 => ADP + H+ + phosphatidylinositol-3,4,5-trisphosphate  (cytosol)
   Genes: PIK3CD

278. (No9)
   pmet_HMR_6555 + 7.7809e-07 prot_Q5UE93 => ADP + H+ + phosphatidylinositol-3,4,5-trisphosphate  (cytosol)
   Genes: PIK3R6

279. (arm)
   H2O + phosphatidylinositol-4,5-bisphosphate => pmet_HMR_6559  (cytosol)
   Genes: PLCB4 or PLCH1 or PLCD4 or PLCL1 or PLCG1 or PLCB2 or PLCE1 or PLCZ1 or PLCH2 or PLCB3 or PLCL2 or PLCD3 or ENSG00000182621 or PLCD1 or ENSG00000197943 or PLCXD2

280. (No1)
   6.3131e-08 prot_Q15147 + pmet_HMR_6559 => 1,2-diacylglycerol-LD-PI pool + D-myo-inositol-1,4,5-trisphosphate + H+  (cytosol)
   Genes: PLCB4

281. (No2)
   6.3131e-08 prot_Q4KWH8 + pmet_HMR_6559 => 1,2-diacylglycerol-LD-PI pool + D-myo-inositol-1,4,5-trisphosphate + H+  (cytosol)
   Genes: PLCH1

282. (No3)
   6.3131e-08 prot_Q9BRC7 + pmet_HMR_6559 => 1,2-diacylglycerol-LD-PI pool + D-myo-inositol-1,4,5-trisphosphate + H+  (cytosol)
   Genes: PLCD4

283. (No4)
   6.3131e-08 prot_Q15111 + pmet_HMR_6559 => 1,2-diacylglycerol-LD-PI pool + D-myo-inositol-1,4,5-trisphosphate + H+  (cytosol)
   Genes: PLCL1

284. (No5)
   6.3131e-08 prot_P19174 + pmet_HMR_6559 => 1,2-diacylglycerol-LD-PI pool + D-myo-inositol-1,4,5-trisphosphate + H+  (cytosol)
   Genes: PLCG1

285. (No6)
   6.3131e-08 prot_Q00722 + pmet_HMR_6559 => 1,2-diacylglycerol-LD-PI pool + D-myo-inositol-1,4,5-trisphosphate + H+  (cytosol)
   Genes: PLCB2

286. (No7)
   6.3131e-08 prot_Q9P212 + pmet_HMR_6559 => 1,2-diacylglycerol-LD-PI pool + D-myo-inositol-1,4,5-trisphosphate + H+  (cytosol)
   Genes: PLCE1

287. (No8)
   6.3131e-08 prot_Q86YW0 + pmet_HMR_6559 => 1,2-diacylglycerol-LD-PI pool + D-myo-inositol-1,4,5-trisphosphate + H+  (cytosol)
   Genes: PLCZ1

288. (No9)
   6.3131e-08 prot_O75038 + pmet_HMR_6559 => 1,2-diacylglycerol-LD-PI pool + D-myo-inositol-1,4,5-trisphosphate + H+  (cytosol)
   Genes: PLCH2

289. (No10)
   6.3131e-08 prot_Q01970 + pmet_HMR_6559 => 1,2-diacylglycerol-LD-PI pool + D-myo-inositol-1,4,5-trisphosphate + H+  (cytosol)
   Genes: PLCB3

290. (No11)
   6.3131e-08 prot_Q9UPR0 + pmet_HMR_6559 => 1,2-diacylglycerol-LD-PI pool + D-myo-inositol-1,4,5-trisphosphate + H+  (cytosol)
   Genes: PLCL2

291. (No12)
   6.3131e-08 prot_Q8N3E9 + pmet_HMR_6559 => 1,2-diacylglycerol-LD-PI pool + D-myo-inositol-1,4,5-trisphosphate + H+  (cytosol)
   Genes: PLCD3

292. (No13)
   6.3131e-08 prot_Q9NQ66 + pmet_HMR_6559 => 1,2-diacylglycerol-LD-PI pool + D-myo-inositol-1,4,5-trisphosphate + H+  (cytosol)
   Genes: ENSG00000182621

293. (No14)
   6.3131e-08 prot_P51178 + pmet_HMR_6559 => 1,2-diacylglycerol-LD-PI pool + D-myo-inositol-1,4,5-trisphosphate + H+  (cytosol)
   Genes: PLCD1

294. (No15)
   6.3131e-08 prot_P16885 + pmet_HMR_6559 => 1,2-diacylglycerol-LD-PI pool + D-myo-inositol-1,4,5-trisphosphate + H+  (cytosol)
   Genes: ENSG00000197943

295. (No16)
   6.3131e-08 prot_Q0VAA5 + pmet_HMR_6559 => 1,2-diacylglycerol-LD-PI pool + D-myo-inositol-1,4,5-trisphosphate + H+  (cytosol)
   Genes: PLCXD2

296. (No2)
   2.8607e-07 prot_P60484 + pmet_HMR_6556 => phosphatidylinositol-4,5-bisphosphate + Pi  (cytosol)
   Genes: PTEN

297. (No2)
   7.7809e-07 prot_Q99755 + pmet_HMR_6595 => ADP + H+ + phosphatidylinositol-3,4,5-trisphosphate  (cytosol)
   Genes: PIP5K1A

298. (No3)
   7.7809e-07 prot_Q5T9C9 + pmet_HMR_6595 => ADP + H+ + phosphatidylinositol-3,4,5-trisphosphate  (cytosol)
   Genes: PIP5KL1

299. (No4)
   7.7809e-07 prot_O60331 + pmet_HMR_6595 => ADP + H+ + phosphatidylinositol-3,4,5-trisphosphate  (cytosol)
   Genes: PIP5K1C

300. (No2)
   pmet_HMR_6553 + 2.8607e-07 prot_Q86T03 => 1-phosphatidyl-1D-myo-inositol-5-phosphate + Pi  (cytosol)
   Genes: PIP4P1

301. (No2)
   pmet_HMR_6551 + 7.7809e-07 prot_Q99755 => ADP + H+ + phosphatidylinositol-4,5-bisphosphate  (cytosol)
   Genes: PIP5K1A

302. (No3)
   pmet_HMR_6551 + 7.7809e-07 prot_Q5T9C9 => ADP + H+ + phosphatidylinositol-4,5-bisphosphate  (cytosol)
   Genes: PIP5KL1

303. (No4)
   pmet_HMR_6551 + 7.7809e-07 prot_O60331 => ADP + H+ + phosphatidylinositol-4,5-bisphosphate  (cytosol)
   Genes: PIP5K1C

304. (arm)
   1-phosphatidyl-1D-myo-inositol-4-phosphate + H2O => pmet_HMR_8822  (cytosol)
   Genes: PLCB4 or PLCH1 or PLCD4 or PLCL1 or PLCG1 or PLCB2 or PLCE1 or PLCZ1 or PLCH2 or PLCB3 or PLCL2 or PLCD3 or ENSG00000182621 or PLCD1 or ENSG00000197943 or PLCXD2

305. (No1)
   6.3131e-08 prot_Q15147 + pmet_HMR_8822 => 1,2-diacylglycerol-LD-PI pool + 1D-myo-inositol-1,4-bisphosphate + H+  (cytosol)
   Genes: PLCB4

306. (No2)
   6.3131e-08 prot_Q4KWH8 + pmet_HMR_8822 => 1,2-diacylglycerol-LD-PI pool + 1D-myo-inositol-1,4-bisphosphate + H+  (cytosol)
   Genes: PLCH1

307. (No3)
   6.3131e-08 prot_Q9BRC7 + pmet_HMR_8822 => 1,2-diacylglycerol-LD-PI pool + 1D-myo-inositol-1,4-bisphosphate + H+  (cytosol)
   Genes: PLCD4

308. (No4)
   6.3131e-08 prot_Q15111 + pmet_HMR_8822 => 1,2-diacylglycerol-LD-PI pool + 1D-myo-inositol-1,4-bisphosphate + H+  (cytosol)
   Genes: PLCL1

309. (No5)
   6.3131e-08 prot_P19174 + pmet_HMR_8822 => 1,2-diacylglycerol-LD-PI pool + 1D-myo-inositol-1,4-bisphosphate + H+  (cytosol)
   Genes: PLCG1

310. (No6)
   6.3131e-08 prot_Q00722 + pmet_HMR_8822 => 1,2-diacylglycerol-LD-PI pool + 1D-myo-inositol-1,4-bisphosphate + H+  (cytosol)
   Genes: PLCB2

311. (No7)
   6.3131e-08 prot_Q9P212 + pmet_HMR_8822 => 1,2-diacylglycerol-LD-PI pool + 1D-myo-inositol-1,4-bisphosphate + H+  (cytosol)
   Genes: PLCE1

312. (No8)
   6.3131e-08 prot_Q86YW0 + pmet_HMR_8822 => 1,2-diacylglycerol-LD-PI pool + 1D-myo-inositol-1,4-bisphosphate + H+  (cytosol)
   Genes: PLCZ1

313. (No9)
   6.3131e-08 prot_O75038 + pmet_HMR_8822 => 1,2-diacylglycerol-LD-PI pool + 1D-myo-inositol-1,4-bisphosphate + H+  (cytosol)
   Genes: PLCH2

314. (No10)
   6.3131e-08 prot_Q01970 + pmet_HMR_8822 => 1,2-diacylglycerol-LD-PI pool + 1D-myo-inositol-1,4-bisphosphate + H+  (cytosol)
   Genes: PLCB3

315. (No11)
   6.3131e-08 prot_Q9UPR0 + pmet_HMR_8822 => 1,2-diacylglycerol-LD-PI pool + 1D-myo-inositol-1,4-bisphosphate + H+  (cytosol)
   Genes: PLCL2

316. (No12)
   6.3131e-08 prot_Q8N3E9 + pmet_HMR_8822 => 1,2-diacylglycerol-LD-PI pool + 1D-myo-inositol-1,4-bisphosphate + H+  (cytosol)
   Genes: PLCD3

317. (No13)
   6.3131e-08 prot_Q9NQ66 + pmet_HMR_8822 => 1,2-diacylglycerol-LD-PI pool + 1D-myo-inositol-1,4-bisphosphate + H+  (cytosol)
   Genes: ENSG00000182621

318. (No14)
   6.3131e-08 prot_P51178 + pmet_HMR_8822 => 1,2-diacylglycerol-LD-PI pool + 1D-myo-inositol-1,4-bisphosphate + H+  (cytosol)
   Genes: PLCD1

319. (No15)
   6.3131e-08 prot_P16885 + pmet_HMR_8822 => 1,2-diacylglycerol-LD-PI pool + 1D-myo-inositol-1,4-bisphosphate + H+  (cytosol)
   Genes: ENSG00000197943

320. (No16)
   6.3131e-08 prot_Q0VAA5 + pmet_HMR_8822 => 1,2-diacylglycerol-LD-PI pool + 1D-myo-inositol-1,4-bisphosphate + H+  (cytosol)
   Genes: PLCXD2

321. (No2)
   pmet_HMR_6550 + 2.8607e-07 prot_P60484 => 1-phosphatidyl-1D-myo-inositol-4-phosphate + Pi  (cytosol)
   Genes: PTEN

322. (No2)
   7.7809e-07 prot_Q99755 + pmet_HMR_8813 => 1-phosphatidyl-1D-myo-inositol-3,4-bisphosphate + ADP + H+  (cytosol)
   Genes: PIP5K1A

323. (No3)
   7.7809e-07 prot_Q5T9C9 + pmet_HMR_8813 => 1-phosphatidyl-1D-myo-inositol-3,4-bisphosphate + ADP + H+  (cytosol)
   Genes: PIP5KL1

324. (No4)
   7.7809e-07 prot_O60331 + pmet_HMR_8813 => 1-phosphatidyl-1D-myo-inositol-3,4-bisphosphate + ADP + H+  (cytosol)
   Genes: PIP5K1C

325. (arm)
   1-phosphatidyl-1D-myo-inositol-3-phosphate + ATP => pmet_HMR_8815  (cytosol)
   Genes: PIP5K1B or PIP5K1A or PIP5KL1 or PIP5K1C

326. (No1)
   7.7809e-07 prot_O14986 + pmet_HMR_8815 => ADP + H+ + phosphatidylinositol-3,5-bisphosphate  (cytosol)
   Genes: PIP5K1B

327. (No2)
   7.7809e-07 prot_Q99755 + pmet_HMR_8815 => ADP + H+ + phosphatidylinositol-3,5-bisphosphate  (cytosol)
   Genes: PIP5K1A

328. (No3)
   7.7809e-07 prot_Q5T9C9 + pmet_HMR_8815 => ADP + H+ + phosphatidylinositol-3,5-bisphosphate  (cytosol)
   Genes: PIP5KL1

329. (No4)
   7.7809e-07 prot_O60331 + pmet_HMR_8815 => ADP + H+ + phosphatidylinositol-3,5-bisphosphate  (cytosol)
   Genes: PIP5K1C

330. (No2)
   pmet_HMR_6545 + 7.0146e-10 prot_Q9NRX4 => 1-phosphatidyl-1D-myo-inositol-3-phosphate + Pi  (cytosol)
   Genes: PHPT1

331. (No3)
   pmet_HMR_6545 + 2.8607e-07 prot_Q13613 => 1-phosphatidyl-1D-myo-inositol-3-phosphate + Pi  (cytosol)
   Genes: MTMR1

332. (No4)
   pmet_HMR_6545 + 2.8607e-07 prot_Q13614 => 1-phosphatidyl-1D-myo-inositol-3-phosphate + Pi  (cytosol)
   Genes: MTMR2

333. (No5)
   pmet_HMR_6545 + 2.8607e-07 prot_Q96EF0 => 1-phosphatidyl-1D-myo-inositol-3-phosphate + Pi  (cytosol)
   Genes: MTMR8

334. (No6)
   pmet_HMR_6545 + 2.8607e-07 prot_Q63HR2 => 1-phosphatidyl-1D-myo-inositol-3-phosphate + Pi  (cytosol)
   Genes: TNS2

335. (No7)
   pmet_HMR_6545 + 2.8607e-07 prot_Q86UY8 => 1-phosphatidyl-1D-myo-inositol-3-phosphate + Pi  (cytosol)
   Genes: NT5DC3

336. (No8)
   pmet_HMR_6545 + 2.8607e-07 prot_Q92562 => 1-phosphatidyl-1D-myo-inositol-3-phosphate + Pi  (cytosol)
   Genes: FIG4

337. (No9)
   pmet_HMR_6545 + 2.8607e-07 prot_Q32ZL2 => 1-phosphatidyl-1D-myo-inositol-3-phosphate + Pi  (cytosol)
   Genes: PLPPR5

338. (No10)
   2.8607e-07 prot_Q8TCD5 + pmet_HMR_6545 => 1-phosphatidyl-1D-myo-inositol-3-phosphate + Pi  (cytosol)
   Genes: NT5C

339. (No11)
   2.8607e-07 prot_Q9BX95 + pmet_HMR_6545 => 1-phosphatidyl-1D-myo-inositol-3-phosphate + Pi  (cytosol)
   Genes: SGPP1

340. (No12)
   pmet_HMR_6545 + 2.8607e-07 prot_Q05D32 => 1-phosphatidyl-1D-myo-inositol-3-phosphate + Pi  (cytosol)
   Genes: CTDSPL2

341. (No13)
   pmet_HMR_6545 + 2.8607e-07 prot_Q9Y217 => 1-phosphatidyl-1D-myo-inositol-3-phosphate + Pi  (cytosol)
   Genes: MTMR6

342. (No14)
   2.8607e-07 prot_O75319 + pmet_HMR_6545 => 1-phosphatidyl-1D-myo-inositol-3-phosphate + Pi  (cytosol)
   Genes: DUSP11

343. (No15)
   2.8607e-07 prot_A2A3K4 + pmet_HMR_6545 => 1-phosphatidyl-1D-myo-inositol-3-phosphate + Pi  (cytosol)
   Genes: PTPDC1

344. (No16)
   pmet_HMR_6545 + 7.0146e-10 prot_Q8NBV4 => 1-phosphatidyl-1D-myo-inositol-3-phosphate + Pi  (cytosol)
   Genes: PLPP7

345. (No17)
   pmet_HMR_6545 + 2.8607e-07 prot_Q8IWX5 => 1-phosphatidyl-1D-myo-inositol-3-phosphate + Pi  (cytosol)
   Genes: SGPP2

346. (No18)
   pmet_HMR_6545 + 2.8607e-07 prot_Q8NCE2 => 1-phosphatidyl-1D-myo-inositol-3-phosphate + Pi  (cytosol)
   Genes: MTMR14

347. (No19)
   pmet_HMR_6545 + 2.8607e-07 prot_O15357 => 1-phosphatidyl-1D-myo-inositol-3-phosphate + Pi  (cytosol)
   Genes: INPPL1

348. (No20)
   pmet_HMR_6545 + 0.00019841 prot_Q10713 => 1-phosphatidyl-1D-myo-inositol-3-phosphate + Pi  (cytosol)
   Genes: PMPCA

349. (No21)
   pmet_HMR_6545 + 0.0005787 prot_Q9Y2H2 => 1-phosphatidyl-1D-myo-inositol-3-phosphate + Pi  (cytosol)
   Genes: INPP5F

350. (No22)
   pmet_HMR_6545 + 7.0146e-10 prot_Q8WXK4 => 1-phosphatidyl-1D-myo-inositol-3-phosphate + Pi  (cytosol)
   Genes: ASB12

351. (No23)
   2.8607e-07 prot_Q9NPB1 + pmet_HMR_6545 => 1-phosphatidyl-1D-myo-inositol-3-phosphate + Pi  (cytosol)
   Genes: NT5M

352. (No24)
   pmet_HMR_6545 + 2.8607e-07 prot_Q8IY26 => 1-phosphatidyl-1D-myo-inositol-3-phosphate + Pi  (cytosol)
   Genes: PLPP6

353. (No25)
   pmet_HMR_6545 + 2.8607e-07 prot_Q9NTJ5 => 1-phosphatidyl-1D-myo-inositol-3-phosphate + Pi  (cytosol)
   Genes: SACM1L

354. (No26)
   pmet_HMR_6545 + 2.8607e-07 prot_Q86V88 => 1-phosphatidyl-1D-myo-inositol-3-phosphate + Pi  (cytosol)
   Genes: MDP1

355. (No2)
   pmet_HMR_6549 + 2.8607e-07 prot_O15327 => 1-phosphatidyl-1D-myo-inositol-3-phosphate + Pi  (cytosol)
   Genes: INPP4B

356. (No2)
   pmet_HMR_6548 + 7.7809e-07 prot_O75747 => 1-phosphatidyl-1D-myo-inositol-3,4-bisphosphate + ADP + H+  (cytosol)
   Genes: PIK3C2G

357. (No3)
   pmet_HMR_6548 + 7.7809e-07 prot_Q8WYR1 => 1-phosphatidyl-1D-myo-inositol-3,4-bisphosphate + ADP + H+  (cytosol)
   Genes: PIK3R5

358. (No2)
   pmet_HMR_6552 + 2.8607e-07 prot_Q01968 => 1-phosphatidyl-1D-myo-inositol-4-phosphate + Pi  (cytosol)
   Genes: OCRL

359. (No3)
   pmet_HMR_6552 + 2.8607e-07 prot_Q9NRR6 => 1-phosphatidyl-1D-myo-inositol-4-phosphate + Pi  (cytosol)
   Genes: INPP5E

360. (No4)
   pmet_HMR_6552 + 2.8607e-07 prot_O43426 => 1-phosphatidyl-1D-myo-inositol-4-phosphate + Pi  (cytosol)
   Genes: SYNJ1

361. (No5)
   pmet_HMR_6552 + 2.8607e-07 prot_P32019 => 1-phosphatidyl-1D-myo-inositol-4-phosphate + Pi  (cytosol)
   Genes: INPP5B

362. (No2)
   pmet_HMR_6554 + 0.026455 prot_Q8TBX8 => ADP + H+ + phosphatidylinositol-4,5-bisphosphate  (cytosol)
   Genes: PIP4K2C

363. (No3)
   pmet_HMR_6554 + 0.026455 prot_P78356 => ADP + H+ + phosphatidylinositol-4,5-bisphosphate  (cytosol)
   Genes: PIP4K2B

364. (No2)
   7.7809e-07 prot_Q99755 + pmet_HMR_6579 => 1-phosphatidyl-1D-myo-inositol-5-phosphate + ADP + H+  (cytosol)
   Genes: PIP5K1A

365. (No3)
   7.7809e-07 prot_Q5T9C9 + pmet_HMR_6579 => 1-phosphatidyl-1D-myo-inositol-5-phosphate + ADP + H+  (cytosol)
   Genes: PIP5KL1

366. (No4)
   7.7809e-07 prot_O60331 + pmet_HMR_6579 => 1-phosphatidyl-1D-myo-inositol-5-phosphate + ADP + H+  (cytosol)
   Genes: PIP5K1C

367. (No2)
   7.0146e-10 prot_Q9NRX4 + pmet_HMR_6547 => PI pool + Pi  (cytosol)
   Genes: PHPT1

368. (No3)
   2.8607e-07 prot_Q13613 + pmet_HMR_6547 => PI pool + Pi  (cytosol)
   Genes: MTMR1

369. (No4)
   2.8607e-07 prot_Q13614 + pmet_HMR_6547 => PI pool + Pi  (cytosol)
   Genes: MTMR2

370. (No5)
   2.8607e-07 prot_Q96EF0 + pmet_HMR_6547 => PI pool + Pi  (cytosol)
   Genes: MTMR8

371. (No6)
   2.8607e-07 prot_Q63HR2 + pmet_HMR_6547 => PI pool + Pi  (cytosol)
   Genes: TNS2

372. (No7)
   2.8607e-07 prot_Q86UY8 + pmet_HMR_6547 => PI pool + Pi  (cytosol)
   Genes: NT5DC3

373. (No8)
   2.8607e-07 prot_Q92562 + pmet_HMR_6547 => PI pool + Pi  (cytosol)
   Genes: FIG4

374. (No9)
   2.8607e-07 prot_Q32ZL2 + pmet_HMR_6547 => PI pool + Pi  (cytosol)
   Genes: PLPPR5

375. (No10)
   2.8607e-07 prot_Q8TCD5 + pmet_HMR_6547 => PI pool + Pi  (cytosol)
   Genes: NT5C

376. (No11)
   2.8607e-07 prot_Q9BX95 + pmet_HMR_6547 => PI pool + Pi  (cytosol)
   Genes: SGPP1

377. (No12)
   2.8607e-07 prot_Q05D32 + pmet_HMR_6547 => PI pool + Pi  (cytosol)
   Genes: CTDSPL2

378. (No13)
   2.8607e-07 prot_Q9Y217 + pmet_HMR_6547 => PI pool + Pi  (cytosol)
   Genes: MTMR6

379. (No14)
   2.8607e-07 prot_O75319 + pmet_HMR_6547 => PI pool + Pi  (cytosol)
   Genes: DUSP11

380. (No15)
   2.8607e-07 prot_A2A3K4 + pmet_HMR_6547 => PI pool + Pi  (cytosol)
   Genes: PTPDC1

381. (No16)
   7.0146e-10 prot_Q8NBV4 + pmet_HMR_6547 => PI pool + Pi  (cytosol)
   Genes: PLPP7

382. (No17)
   2.8607e-07 prot_Q8IWX5 + pmet_HMR_6547 => PI pool + Pi  (cytosol)
   Genes: SGPP2

383. (No18)
   2.8607e-07 prot_Q8NCE2 + pmet_HMR_6547 => PI pool + Pi  (cytosol)
   Genes: MTMR14

384. (No19)
   2.8607e-07 prot_O15357 + pmet_HMR_6547 => PI pool + Pi  (cytosol)
   Genes: INPPL1

385. (No20)
   0.00019841 prot_Q10713 + pmet_HMR_6547 => PI pool + Pi  (cytosol)
   Genes: PMPCA

386. (No21)
   0.0005787 prot_Q9Y2H2 + pmet_HMR_6547 => PI pool + Pi  (cytosol)
   Genes: INPP5F

387. (No22)
   2.8607e-07 prot_Q9NPB1 + pmet_HMR_6547 => PI pool + Pi  (cytosol)
   Genes: NT5M

388. (No23)
   2.8607e-07 prot_Q8IY26 + pmet_HMR_6547 => PI pool + Pi  (cytosol)
   Genes: PLPP6

389. (No24)
   2.8607e-07 prot_Q9NTJ5 + pmet_HMR_6547 => PI pool + Pi  (cytosol)
   Genes: SACM1L

390. (No25)
   2.8607e-07 prot_Q86V88 + pmet_HMR_6547 => PI pool + Pi  (cytosol)
   Genes: MDP1

391. (No2)
   pmet_HMR_6546 + 7.7809e-07 prot_Q9UBF8 => 1-phosphatidyl-1D-myo-inositol-4-phosphate + ADP + H+  (cytosol)
   Genes: PI4KB

392. (No3)
   pmet_HMR_6546 + 7.7809e-07 prot_Q9BTU6 => 1-phosphatidyl-1D-myo-inositol-4-phosphate + ADP + H+  (cytosol)
   Genes: PI4K2A

393. (No4)
   pmet_HMR_6546 + 7.7809e-07 prot_P42356 => 1-phosphatidyl-1D-myo-inositol-4-phosphate + ADP + H+  (cytosol)
   Genes: PI4KA

394. (No2)
   pmet_HMR_6543 + 2.8607e-07 prot_Q13496 => PI pool + Pi  (cytosol)
   Genes: MTM1

395. (arm)
   ATP + PI pool => pmet_HMR_6580  (Golgi apparatus)
   Genes: PIP5K1B or PIP5K1A or PIP5KL1 or PIP5K1C

396. (No1)
   7.7809e-07 prot_O14986 [cytosol] + pmet_HMR_6580 [Golgi apparatus] => 1-phosphatidyl-1D-myo-inositol-5-phosphate [Golgi apparatus] + ADP [Golgi apparatus] + H+ [Golgi apparatus]
   Genes: PIP5K1B

397. (arm)
   1-phosphatidyl-1D-myo-inositol-5-phosphate + H2O => pmet_HMR_6584  (Golgi apparatus)
   Genes: TPTE2 or PTEN

398. (No1)
   2.8607e-07 prot_Q6XPS3 [cytosol] + pmet_HMR_6584 [Golgi apparatus] => PI pool [Golgi apparatus] + Pi [Golgi apparatus]
   Genes: TPTE2

399. (No2)
   2.8607e-07 prot_P60484 [cytosol] + pmet_HMR_6584 [Golgi apparatus] => PI pool [Golgi apparatus] + Pi [Golgi apparatus]
   Genes: PTEN

400. (No1)
   1-phosphatidyl-1D-myo-inositol-5-phosphate [Golgi apparatus] + ATP [Golgi apparatus] + 7.7809e-07 prot_Q8NEB9 [cytosol] => 1-phosphatidyl-myo-inositol-3,5-bisphosphate [Golgi apparatus] + ADP [Golgi apparatus] + H+ [Golgi apparatus]
   Genes: PIK3C3

401. (No2)
   7.7809e-07 prot_Q99755 [cytosol] + pmet_HMR_6580 [Golgi apparatus] => 1-phosphatidyl-1D-myo-inositol-5-phosphate [Golgi apparatus] + ADP [Golgi apparatus] + H+ [Golgi apparatus]
   Genes: PIP5K1A

402. (No3)
   7.7809e-07 prot_Q5T9C9 [cytosol] + pmet_HMR_6580 [Golgi apparatus] => 1-phosphatidyl-1D-myo-inositol-5-phosphate [Golgi apparatus] + ADP [Golgi apparatus] + H+ [Golgi apparatus]
   Genes: PIP5KL1

403. (No4)
   7.7809e-07 prot_O60331 [cytosol] + pmet_HMR_6580 [Golgi apparatus] => 1-phosphatidyl-1D-myo-inositol-5-phosphate [Golgi apparatus] + ADP [Golgi apparatus] + H+ [Golgi apparatus]
   Genes: PIP5K1C

404. (arm)
   ATP + PI pool => pmet_HMR_6581  (endoplasmic reticulum)
   Genes: PIP5K1B or PIP5K1A or PIP5KL1 or PIP5K1C

405. (No1)
   7.7809e-07 prot_O14986 [cytosol] + pmet_HMR_6581 [endoplasmic reticulum] => 1-phosphatidyl-1D-myo-inositol-5-phosphate [endoplasmic reticulum] + ADP [endoplasmic reticulum] + H+ [endoplasmic reticulum]
   Genes: PIP5K1B

406. (arm)
   1-phosphatidyl-1D-myo-inositol-5-phosphate + H2O => pmet_HMR_6585  (endoplasmic reticulum)
   Genes: TPTE2 or PTEN

407. (No1)
   2.8607e-07 prot_Q6XPS3 [cytosol] + pmet_HMR_6585 [endoplasmic reticulum] => PI pool [endoplasmic reticulum] + Pi [endoplasmic reticulum]
   Genes: TPTE2

408. (arm)
   ATP + PI pool => pmet_HMR_8827  (endoplasmic reticulum)
   Genes: (PIK3C2A and PIK3C2B) or PIK3C2G

409. (No1)
   7.7809e-07 prot_O00443 [cytosol] + 7.7809e-07 prot_O00750 [cytosol] + pmet_HMR_8827 [endoplasmic reticulum] => 1-phosphatidyl-1D-myo-inositol-3-phosphate [endoplasmic reticulum] + ADP [endoplasmic reticulum] + H+ [endoplasmic reticulum]
   Genes: PIK3C2A and PIK3C2B

410. (No2)
   7.7809e-07 prot_O75747 [cytosol] + pmet_HMR_8827 [endoplasmic reticulum] => 1-phosphatidyl-1D-myo-inositol-3-phosphate [endoplasmic reticulum] + ADP [endoplasmic reticulum] + H+ [endoplasmic reticulum]
   Genes: PIK3C2G

411. (No2)
   2.8607e-07 prot_P60484 [cytosol] + pmet_HMR_6585 [endoplasmic reticulum] => PI pool [endoplasmic reticulum] + Pi [endoplasmic reticulum]
   Genes: PTEN

412. (No1)
   1-phosphatidyl-1D-myo-inositol-5-phosphate [endoplasmic reticulum] + ATP [endoplasmic reticulum] + 7.7809e-07 prot_Q8NEB9 [cytosol] => 1-phosphatidyl-myo-inositol-3,5-bisphosphate [endoplasmic reticulum] + ADP [endoplasmic reticulum] + H+ [endoplasmic reticulum]
   Genes: PIK3C3

413. (arm)
   1-phosphatidyl-1D-myo-inositol-5-phosphate + ATP => pmet_HMR_8825  (endoplasmic reticulum)
   Genes: (PIK3C2A and PIK3C2B) or PIK3C2G

414. (No1)
   7.7809e-07 prot_O00443 [cytosol] + 7.7809e-07 prot_O00750 [cytosol] + pmet_HMR_8825 [endoplasmic reticulum] => ADP [endoplasmic reticulum] + H+ [endoplasmic reticulum] + phosphatidylinositol-3,5-bisphosphate [endoplasmic reticulum]
   Genes: PIK3C2A and PIK3C2B

415. (No2)
   7.7809e-07 prot_O75747 [cytosol] + pmet_HMR_8825 [endoplasmic reticulum] => ADP [endoplasmic reticulum] + H+ [endoplasmic reticulum] + phosphatidylinositol-3,5-bisphosphate [endoplasmic reticulum]
   Genes: PIK3C2G

416. (No2)
   7.7809e-07 prot_Q99755 [cytosol] + pmet_HMR_6581 [endoplasmic reticulum] => 1-phosphatidyl-1D-myo-inositol-5-phosphate [endoplasmic reticulum] + ADP [endoplasmic reticulum] + H+ [endoplasmic reticulum]
   Genes: PIP5K1A

417. (No3)
   7.7809e-07 prot_Q5T9C9 [cytosol] + pmet_HMR_6581 [endoplasmic reticulum] => 1-phosphatidyl-1D-myo-inositol-5-phosphate [endoplasmic reticulum] + ADP [endoplasmic reticulum] + H+ [endoplasmic reticulum]
   Genes: PIP5KL1

418. (No4)
   7.7809e-07 prot_O60331 [cytosol] + pmet_HMR_6581 [endoplasmic reticulum] => 1-phosphatidyl-1D-myo-inositol-5-phosphate [endoplasmic reticulum] + ADP [endoplasmic reticulum] + H+ [endoplasmic reticulum]
   Genes: PIP5K1C

Subsystem: Inositol phosphate metabolism